Galactose metabolism in Aureobasidium melanogenum CBS 110374

Class: Carbohydrate metabolism. Proteins placed by automatic annotation (unreviewed entries).

Member: galactokinase (EC 2.7.1.6). Genes: M437DRAFT_64712 (A0A074VTS2)
  alpha-D-galactose + ATP = alpha-D-galactose 1-phosphate + ADP + H(+) [RHEA:13553]
Member: UDP-glucose--hexose-1-phosphate uridylyltransferase (EC 2.7.7.12). Genes: M437DRAFT_48827 (A0A074VUE3)
  alpha-D-galactose 1-phosphate + UDP-alpha-D-glucose = alpha-D-glucose 1-phosphate + UDP-alpha-D-galactose [RHEA:13989]
Member: UDP-glucose 4-epimerase (EC 5.1.3.2). Genes: M437DRAFT_48667 (A0A074VUP9), M437DRAFT_32278 (A0A074W7C5)
  UDP-alpha-D-glucose = UDP-alpha-D-galactose [RHEA:22168]
